AGORA2 Rahnella aquatilis CIP 78 65 ATCC 33071: Others
Organism: Rahnella aquatilis CIP 78 65 ATCC 33071
3 reactions and 8 genes.

1. Malonate decarboxylase, EC 4.1.1.89
   Malonate + H+ -> Acetate + CO2  (cytosol)
   Genes: RAHAQ2_RS01195 and RAHAQ2_RS01210 and unknown genes and RAHAQ2_RS01205 and RAHAQ2_RS01215
   MetaNetX MNXR8903

2. NADPH protein-disulfide oxidoreductase
   NADP+ + Protein dithiol <-> H+ + NADPH + Protein disulfide  (cytosol)
   Genes: RAHAQ2_RS02045
   MetaNetX MNXR7442

3. Peptide-methionine thioredoxin-disulfide S-oxidoreductase
   H2O + Peptide-L-methionine + Oxidized thioredoxin <-> Peptide-L-methionine (R)-S-oxide + Reduced thioredoxin  (cytosol)
   Genes: RAHAQ2_RS10560 or RAHAQ2_RS23075 or RAHAQ2_RS22285
   MetaNetX MNXR85179